Biotin metabolism - Geminocystis sp. NIES-3708
KEGG pathway gee00780
Organism: Geminocystis sp. NIES-3708 (Prokaryotes > Bacteria > Cyanobacteriota > Geminocystis)
Derived from the reference map by orthology, which does not show that the pathway is active here.
Class: Metabolism > Metabolism of cofactors and vitamins

Biotin biosynthesis, BioU pathway, pimeloyl-ACP/CoA => biotin (module M00950, complete in this genome)
(1) Pimeloyl-[acyl-carrier protein] => 8-Amino-7-oxononanoate. Pimeloyl-[acyl-carrier protein] + L-Alanine <=> 8-Amino-7-oxononanoate + Acyl-carrier protein + CO2 (R10124, EC 2.3.1.47). Catalysed by 8-amino-7-oxononanoate synthase: GM3708_998.
(2) New starting compound: Pimeloyl-CoA => 8-Amino-7-oxononanoate. Pimeloyl-CoA + L-Alanine <=> 8-Amino-7-oxononanoate + CoA + CO2 (R03210, EC 2.3.1.47). Catalysed by 8-amino-7-oxononanoate synthase: GM3708_998.
(3) 8-Amino-7-oxononanoate => 8-Amino-7-(carboxyamino)nonanoate. 8-Amino-7-oxononanoate + Protein lysine + CO2 <=> 8-Amino-7-(carboxyamino)nonanoate + [Protein]-(S)-2-amino-6-oxohexanoate (R12935, EC 2.6.1.121). Catalysed by 8-amino-7-oxononanoate carboxylating dehydrogenase: GM3708_446.
(4) 8-Amino-7-(carboxyamino)nonanoate => Dethiobiotin. 8-Amino-7-(carboxyamino)nonanoate + ATP <=> Dethiobiotin + ADP + Orthophosphate (R12934, EC 6.3.3.3). Catalysed by dethiobiotin synthetase: GM3708_1692.
(5) Dethiobiotin => Biotin. Dethiobiotin + Sulfur donor + 2 S-Adenosyl-L-methionine + 2 e- + 2 H+ <=> Biotin + 2 L-Methionine + 2 5'-Deoxyadenosine (R01078, EC 2.8.1.6). Catalysed by biotin synthase: GM3708_65.

Pimeloyl-ACP biosynthesis, BioC-BioH pathway, malonyl-ACP => pimeloyl-ACP (module M00572, partly present)
(1) Malonyl-[acyl-carrier protein] => Malonyl-[acp] methyl ester. Reaction R09543. No gene is listed for this step.
(2) Malonyl-[acp] methyl ester => 3-Ketoglutaryl-[acp] methyl ester. Malonyl-[acp] methyl ester + Malonyl-[acyl-carrier protein] <=> 3-Ketoglutaryl-[acp] methyl ester + CO2 + Acyl-carrier protein (R10115, EC 2.3.1.179). Catalysed by 3-oxoacyl-[acyl-carrier-protein] synthase II: GM3708_3137, GM3708_325.
(3) 3-Ketoglutaryl-[acp] methyl ester => 3-Hydroxyglutaryl-[acp] methyl ester. 3-Ketoglutaryl-[acp] methyl ester + NADPH + H+ <=> 3-Hydroxyglutaryl-[acp] methyl ester + NADP+ (R10116, EC 1.1.1.100). Catalysed by 3-oxoacyl-[acyl-carrier protein] reductase: GM3708_1390.
(4) 3-Hydroxyglutaryl-[acp] methyl ester => Enoylglutaryl-[acp] methyl ester. 3-Hydroxyglutaryl-[acp] methyl ester <=> Enoylglutaryl-[acp] methyl ester + H2O (R10117, EC 4.2.1.59). Catalysed by 3-hydroxyacyl-[acyl-carrier-protein] dehydratase: GM3708_2977.
(5) Enoylglutaryl-[acp] methyl ester => Glutaryl-[acp] methyl ester. Enoylglutaryl-[acp] methyl ester + NADPH + H+ <=> Glutaryl-[acp] methyl ester + NADP+ (R10118, EC 1.3.1.10). Catalysed by enoyl-[acyl-carrier protein] reductase I: GM3708_1771.
(6) Glutaryl-[acp] methyl ester => 3-Ketopimeloyl-[acp] methyl ester. Glutaryl-[acp] methyl ester + Malonyl-[acyl-carrier protein] <=> 3-Ketopimeloyl-[acp] methyl ester + CO2 + Acyl-carrier protein (R10119, EC 2.3.1.179). Catalysed by 3-oxoacyl-[acyl-carrier-protein] synthase II: GM3708_3137, GM3708_325.
(7) 3-Ketopimeloyl-[acp] methyl ester => 3-Hydroxypimeloyl-[acp] methyl ester. 3-Ketopimeloyl-[acp] methyl ester + NADPH + H+ <=> 3-Hydroxypimeloyl-[acp] methyl ester + NADP+ (R10120, EC 1.1.1.100). Catalysed by 3-oxoacyl-[acyl-carrier protein] reductase: GM3708_1390.
(8) 3-Hydroxypimeloyl-[acp] methyl ester => Enoylpimeloyl-[acp] methyl ester. 3-Hydroxypimeloyl-[acp] methyl ester <=> Enoylpimeloyl-[acp] methyl ester + H2O (R10121, EC 4.2.1.59). Catalysed by 3-hydroxyacyl-[acyl-carrier-protein] dehydratase: GM3708_2977.
(9) Enoylpimeloyl-[acp] methyl ester => Pimeloyl-[acyl-carrier protein] methyl ester. Enoylpimeloyl-[acp] methyl ester + NADPH + H+ <=> Pimeloyl-[acyl-carrier protein] methyl ester + NADP+ (R10122, EC 1.3.1.10). Catalysed by enoyl-[acyl-carrier protein] reductase I: GM3708_1771.
(10) Pimeloyl-[acyl-carrier protein] methyl ester => Pimeloyl-[acyl-carrier protein]. Reaction R09725. No gene is listed for this step.

Further reactions
- 7,8-Diaminononanoate => Dethiobiotin. ATP + 7,8-Diaminononanoate + CO2 <=> ADP + Orthophosphate + Dethiobiotin (R03182, EC 6.3.3.3). Catalysed by dethiobiotin synthetase: GM3708_1692.
- Biotin => Biotinyl-5'-AMP. ATP + Biotin <=> Diphosphate + Biotinyl-5'-AMP (R01074, EC 6.3.4.15). Catalysed by BirA family transcriptional regulator, biotin operon repressor / biotin---[acetyl-CoA-carboxylase] ligase: GM3708_3127.
- Biotinyl-5'-AMP => Holo-[carboxylase]. Biotinyl-5'-AMP + Apo-[carboxylase] <=> AMP + Holo-[carboxylase] (R05145, EC 6.3.4.15). Catalysed by BirA family transcriptional regulator, biotin operon repressor / biotin---[acetyl-CoA-carboxylase] ligase: GM3708_3127.

Modules complete in this genome
- Biotin biosynthesis, BioU pathway, pimeloyl-ACP/CoA => biotin (M00950)
